Dimethylallyl diphosphate biosynthesis in Pedobacter xixiisoli

Class: Isoprenoid biosynthesis. Proteins placed by automatic annotation (unreviewed entries).

Sub-pathway: dimethylallyl diphosphate from (2E)-4-hydroxy-3-methylbutenyl diphosphate
Step 1 of 1: 4-hydroxy-3-methylbut-2-enyl diphosphate reductase (EC 1.17.7.4). Genes: ispH (SAMN06297358_4269, A0A286AF60)
  isopentenyl diphosphate + 2 oxidized [2Fe-2S]-[ferredoxin] + H2O = (2E)-4-hydroxy-3-methylbut-2-enyl diphosphate + 2 reduced [2Fe-2S]-[ferredoxin] + 2 H(+) [RHEA:24488]
  dimethylallyl diphosphate + 2 oxidized [2Fe-2S]-[ferredoxin] + H2O = (2E)-4-hydroxy-3-methylbut-2-enyl diphosphate + 2 reduced [2Fe-2S]-[ferredoxin] + 2 H(+) [RHEA:24825]

Not placed at a step:
Other members. Genes: SAMN06297358_0397 (A0A285ZQJ6)
